NAD(+) biosynthesis in Pseudogulbenkiania subflava DSM 22618

Class: Cofactor biosynthesis. Proteins placed by automatic annotation (unreviewed entries).

Sub-pathway: iminoaspartate from L-aspartate (oxidase route)
Step 1 of 1: L-aspartate oxidase (EC 1.4.3.16). Genes: SAMN02745746_03997 (A0A1Y6CHI3)
  L-aspartate + O2 = iminosuccinate + H2O2 [RHEA:25876]

Sub-pathway: nicotinate D-ribonucleotide from nicotinate
Step 1 of 1: nicotinate phosphoribosyltransferase (EC 6.3.4.21). Genes: SAMN02745746_03080 (A0A1Y6C247)
  5-phospho-alpha-D-ribose 1-diphosphate + nicotinate + ATP + H2O = nicotinate beta-D-ribonucleotide + ADP + phosphate + diphosphate [RHEA:36163]

Sub-pathway: quinolinate from L-kynurenine
Step 2 of 3: kynureninase (EC 3.7.1.3). Genes: kynU (SAMN02745746_00308, A0A1Y6B7Q2)
  L-kynurenine + H2O = anthranilate + L-alanine + H(+) [RHEA:16813]
  3-hydroxy-L-kynurenine + H2O = 3-hydroxyanthranilate + L-alanine + H(+) [RHEA:25143]

Sub-pathway: nicotinate D-ribonucleotide from quinolinate
Step 1 of 1: nicotinate-nucleotide diphosphorylase (carboxylating) (EC 2.4.2.19). Genes: SAMN02745746_01181 (A0A1Y6BME4)
  nicotinate beta-D-ribonucleotide + CO2 + diphosphate = quinolinate + 5-phospho-alpha-D-ribose 1-diphosphate + 2 H(+) [RHEA:12733]

Sub-pathway: deamido-NAD(+) from nicotinate D-ribonucleotide
Step 1 of 1: nicotinate-nucleotide adenylyltransferase (EC 2.7.7.18). Genes: nadD (SAMN02745746_02739, A0A1Y6C4B5)
  nicotinate beta-D-ribonucleotide + ATP + H(+) = deamido-NAD(+) + diphosphate [RHEA:22860]

Sub-pathway: NAD(+) from deamido-NAD(+) (L-Gln route)
Step 1 of 1: NAD(+) synthase (glutamine-hydrolyzing) (EC 6.3.5.1). Genes: nadE (SAMN02745746_03099, A0A1Y6C816)
  deamido-NAD(+) + L-glutamine + ATP + H2O = L-glutamate + AMP + diphosphate + NAD(+) + H(+) [RHEA:24384]

Not placed at a step:
Other members. Genes: SAMN02745746_00393 (A0A1Y6BCJ0)
